TRNA-queuosine biosynthesis in Prevotella koreensis

Class: tRNA modification. Proteins placed by automatic annotation (unreviewed entries).

Member: preQ1 synthase (EC 1.7.1.13). Genes: queF (EHV08_04735, A0A3S0RNN9)
  7-aminomethyl-7-carbaguanine + 2 NADP(+) = 7-cyano-7-carbaguanine + 2 NADPH + 3 H(+) [RHEA:13409]
Member: tRNA-guanosine(34) preQ1 transglycosylase (EC 2.4.2.29). Genes: tgt (EHV08_02415, A0A432LHX9)
  7-aminomethyl-7-carbaguanine + guanosine(34) in tRNA = 7-aminomethyl-7-carbaguanosine(34) in tRNA + guanine [RHEA:24104]
Member: S-adenosylmethionine:tRNA ribosyltransferase-isomerase (EC 2.4.99.17). Genes: queA (EHV08_09675, A0A432LMM1)
  7-aminomethyl-7-carbaguanosine(34) in tRNA + S-adenosyl-L-methionine = epoxyqueuosine(34) in tRNA + adenine + L-methionine + 2 H(+) [RHEA:32155]
